L-arabinose degradation via L-ribulose in Microbacterium enclense

Class: Carbohydrate degradation. Proteins placed by automatic annotation (unreviewed entries).

Sub-pathway: D-xylulose 5-phosphate from L-arabinose (bacterial route)
Step 1 of 3: L-arabinose isomerase (EC 5.3.1.4). Genes: araA (SAMN05216418_1640, A0A1G6IXH4)
  beta-L-arabinopyranose = L-ribulose [RHEA:14821]
